EMBL GEMs Roseovarius nubinhibens ISM: Transport, extracellular
Organism: Roseovarius nubinhibens ISM
22 reactions and 10 genes.
The model file names no subsystems; reactions are grouped by the subsystem or pathway that their identifiers have in BiGG, VMH, KEGG or MetaCyc, so a group may be only a fragment of its pathway.

1. Acetaldehyde reversible transport (ACALDt)
   Acetaldehyde [extracellular space] <-> Acetaldehyde [cytosol]
   Genes: none (spontaneous)

2. L alanine reversible transport via proton symport (ALAt2r)
   L-Alanine [extracellular space] + H+ [extracellular space] <-> L-Alanine [cytosol] + H+ [cytosol]
   Genes: WP_009814790.1

3. Alanine-Sodium symporter (ALAt4)
   L-Alanine [extracellular space] + Sodium [extracellular space] -> L-Alanine [cytosol] + Sodium [cytosol]
   Genes: WP_009814790.1

4. D arabinose reversible transport (ARAB_Dt)
   D Arabinose [extracellular space] <-> D Arabinose [cytosol]

5. Benzoate transport (diffusion) (BZt)
   Benzoate [extracellular space] <-> Benzoate [cytosol]
   Genes: none (spontaneous)

6. Choline transport via proton symport (CHLt2)
   Choline [extracellular space] + H+ [extracellular space] <-> Choline [cytosol] + H+ [cytosol]
   Genes: WP_009814231.1

7. CO2 transporter via diffusion (CO2t)
   CO2 [extracellular space] <-> CO2 [cytosol]
   Genes: none (spontaneous)

8. Deoxyribose transport via ABC system (DRIBabc)
   ATP [cytosol] + H2O [cytosol] + Deoxyribose [extracellular space] -> ADP [cytosol] + H+ [cytosol] + Phosphate [cytosol] + Deoxyribose [cytosol]

9. Ethanolamine transport via diffusion  extracellular (ETHAt)
   Ethanolamine [extracellular space] <-> Ethanolamine [cytosol]

10. D-glucose transport in via proton symport (GLCt2)
   D-Glucose [extracellular space] + H+ [extracellular space] -> D-Glucose [cytosol] + H+ [cytosol]
   Genes: WP_009815149.1

11. Glycine reversible transport via proton symport (GLYt2r)
   Glycine [extracellular space] + H+ [extracellular space] <-> Glycine [cytosol] + H+ [cytosol]
   Genes: WP_009814790.1

12. H2O transport via diffusion (H2Ot)
   H2O [extracellular space] <-> H2O [cytosol]
   Genes: none (spontaneous)

13. H2St
   Hydrogen sulfide [extracellular space] <-> Hydrogen sulfide [cytosol]
   Genes: none (spontaneous)

14. Potassium reversible transport  via proton symport (Kt2r)
   H+ [extracellular space] + Potassium [extracellular space] -> H+ [cytosol] + Potassium [cytosol]
   Genes: WP_009814522.1 or WP_040617902.1

15. Mannose-6-phosphate transport via phosphate antiport (MAN6Pt6_2)
   2 Phosphate [cytosol] + D-Mannose 6-phosphate [extracellular space] -> D-Mannose 6-phosphate [cytosol] + 2 Phosphate [extracellular space]

16. Ammonia reversible transport (NH4t)
   Ammonium [extracellular space] <-> Ammonium [cytosol]
   Genes: WP_009813655.1 or WP_009813814.1 (can also be spontaneous)

17. O2 transport  diffusion (O2t)
   O2 [extracellular space] <-> O2 [cytosol]
   Genes: none (spontaneous)

18. Ornithine transport via diffusion (ORNt)
   Ornithine [extracellular space] <-> Ornithine [cytosol]

19. Phosphate reversible transport via symport (PIt2r)
   H+ [extracellular space] + Phosphate [extracellular space] <-> H+ [cytosol] + Phosphate [cytosol]
   Genes: WP_009814341.1

20. Pyridoxine transport via diffusion (PYDXNtr)
   Pyridoxine [extracellular space] <-> Pyridoxine [cytosol]

21. SO4t4 2 (SO4t4_2)
   2 Sodium [extracellular space] + Sulfate [extracellular space] -> 2 Sodium [cytosol] + Sulfate [cytosol]
   Genes: WP_009814167.1

22. Spermidine transport out via proton antiport (SPMDt3)
   Spermidine [cytosol] + H+ [extracellular space] -> H+ [cytosol] + Spermidine [extracellular space]
   Genes: WP_009813780.1

Genes: WP_009814790.1, WP_009814231.1, WP_009815149.1, WP_009814522.1, WP_040617902.1, WP_009813655.1, WP_009813814.1, WP_009814341.1, WP_009814167.1, WP_009813780.1